Organism: Sphingobium herbicidovorans NBRC 16415. Proteins placed by automatic annotation (unreviewed entries).

Sub-pathway: heme A from heme O
Step 1 of 1: heme a synthase (EC 1.17.99.9). Genes: ctaA (BV98_000527, A0A086PE53)
  Fe(II)-heme o + 2 A + H2O = Fe(II)-heme a + 2 AH2 [RHEA:63388]

Pathway: heme A biosynthesis (porphyrin-containing compound metabolism) in Sphingobium herbicidovorans NBRC 16415.
